Organism: Deinococcus phoenicis. Proteins placed by automatic annotation (unreviewed entries).

Member: glucose-1-phosphate adenylyltransferase (EC 2.7.7.27). Genes: glgC (DEIPH_ctg025orf0044, A0A016QQE3)
  alpha-D-glucose 1-phosphate + ATP + H(+) = ADP-alpha-D-glucose + diphosphate [RHEA:12120]
Member: starch synthase (EC 2.4.1.21). Genes: glgA (DEIPH_ctg004orf0203, A0A016QV62)
  [(1->4)-alpha-D-glucosyl](n) + ADP-alpha-D-glucose = [(1->4)-alpha-D-glucosyl](n+1) + ADP + H(+) [RHEA:18189]
Other members. Genes: glgB (DEIPH_ctg024orf0006, A0A016QQX6)

Pathway: glycogen biosynthesis (glycan biosynthesis) in Deinococcus phoenicis.
